# Other glycan degradation - Candidozyma auris
KEGG pathway caur00511
Organism: Candidozyma auris (Eukaryotes > Fungi > Ascomycetes > Pichiomycetes)
Projected from a reference pathway through KEGG orthologs, so not all of it need apply to this organism.
Class: Metabolism > Glycan biosynthesis and metabolism

[Genes]
CJI96_0001257: alpha-mannosidase [K01191; EC 3.2.1.24]
